UDP-N-acetyl-alpha-D-glucosamine biosynthesis in Cryobacterium mannosilyticum

Class: Nucleotide-sugar biosynthesis. Proteins placed by automatic annotation (unreviewed entries).

Sub-pathway: UDP-N-acetyl-alpha-D-glucosamine from N-acetyl-alpha-D-glucosamine 1-phosphate
Step 1 of 1: UDP-N-acetylglucosamine diphosphorylase (EC 2.7.7.23); glucosamine-1-phosphate N-acetyltransferase (EC 2.3.1.157). Genes: glmU (E3O32_16135, A0A4V3ICB0)
  N-acetyl-alpha-D-glucosamine 1-phosphate + UTP + H(+) = UDP-N-acetyl-alpha-D-glucosamine + diphosphate [RHEA:13509]
  alpha-D-glucosamine 1-phosphate + acetyl-CoA = N-acetyl-alpha-D-glucosamine 1-phosphate + CoA + H(+) [RHEA:13725]
